AMP biosynthesis via salvage pathway in Thalassolituus oleivorans MIL-1

Class: Purine metabolism. Proteins placed by automatic annotation (unreviewed entries).

Sub-pathway: AMP from ADP
Step 1 of 1: adenylate kinase (EC 2.7.4.3). Genes: adk (TOL_0933, M5E102)
  AMP + ATP = 2 ADP [RHEA:12973]
